Wybutosine-tRNA(Phe) biosynthesis in Aspergillus oryzae RIB40

Class: tRNA modification. Proteins placed by automatic annotation (unreviewed entries).

Member: tRNA 4-demethylwyosine synthase (AdoMet-dependent) (EC 4.1.3.44). Genes: AO090023000426 (Q2UHJ2)
  N(1)-methylguanosine(37) in tRNA(Phe) + pyruvate + S-adenosyl-L-methionine = 4-demethylwyosine(37) in tRNA(Phe) + 5'-deoxyadenosine + L-methionine + CO2 + H2O [RHEA:36347]
Member: tRNA(Phe) (4-demethylwyosine(37)-C(7)) aminocarboxypropyltransferase (EC 2.5.1.114). Genes: AO090120000283 (Q2U6D6)
  4-demethylwyosine(37) in tRNA(Phe) + S-adenosyl-L-methionine = 4-demethyl-7-[(3S)-3-amino-3-carboxypropyl]wyosine(37) in tRNA(Phe) + S-methyl-5'-thioadenosine + H(+) [RHEA:36355]
